A KEGG organism pathway
Organism: Vibrio tarriae (Prokaryotes > Bacteria > other Gammaproteobacteria > Vibrio)
Genes are placed on KEGG's reference pathway by orthology. The organism may not use every step.
Only part of this genome's gene assignments is listed here.

[Reaction sequence 1]
1) 3-Phospho-D-glycerate => 3-Phosphonooxypyruvate. 3-Phospho-D-glycerate + NAD+ <=> 3-Phosphonooxypyruvate + NADH + H+ (R01513, EC 1.1.1.95). Catalysed by D-3-phosphoglycerate dehydrogenase / 2-oxoglutarate reductase: CEQ48_00315, CEQ48_06635.
2) 3-Phosphonooxypyruvate => O-Phospho-L-serine. O-Phospho-L-serine + 2-Oxoglutarate <=> 3-Phosphonooxypyruvate + L-Glutamate (R04173, EC 2.6.1.52). Catalysed by phosphoserine aminotransferase: CEQ48_12970.
3) O-Phospho-L-serine => L-Serine. O-Phospho-L-serine + H2O <=> L-Serine + Orthophosphate (R00582, EC 3.1.3.3). Catalysed by phosphoserine phosphatase: serB (CEQ48_07290).

[Reaction sequence 2 (genes listed for only part of it)]
1) Glycine => L-Serine. 5,10-Methylenetetrahydrofolate + Glycine + H2O <=> Tetrahydrofolate + L-Serine (R00945, EC 2.1.2.1). Catalysed by glycine hydroxymethyltransferase: glyA (CEQ48_01450), glyA (CEQ48_14185).
2) L-Serine => Hydroxypyruvate. L-Serine + Glyoxylate <=> Hydroxypyruvate + Glycine (R00588, EC 2.6.1.45). Catalysed by alanine-glyoxylate transaminase / serine-glyoxylate transaminase / serine-pyruvate transaminase: CEQ48_16990.
3) Hydroxypyruvate => D-Glycerate. D-Glycerate + NAD+ <=> Hydroxypyruvate + NADH + H+ (R01388, EC 1.1.1.29). Catalysed by glycerate dehydrogenase: CEQ48_06485.
4) D-Glycerate => 2-Phospho-D-glycerate. Reaction R08572.
5) 2-Phospho-D-glycerate <=> Phosphoenolpyruvate. 2-Phospho-D-glycerate <=> Phosphoenolpyruvate + H2O (R00658, EC 4.2.1.11). Catalysed by enolase 1/2/3: CEQ48_06800.
6) Phosphoenolpyruvate => Oxaloacetate. Orthophosphate + Oxaloacetate <=> H2O + Phosphoenolpyruvate + CO2 (R00345, EC 4.1.1.31). Catalysed by phosphoenolpyruvate carboxylase: CEQ48_05785.
7) Oxaloacetate => (S)-Malate. (S)-Malate + NAD+ <=> Oxaloacetate + NADH + H+ (R00342, EC 1.1.1.37). Catalysed by malate dehydrogenase: CEQ48_16705.
8) (S)-Malate => L-Malyl-CoA. Reaction R01256.
9) L-Malyl-CoA => Glyoxylate. Reaction R00473.
10) Glyoxylate => Glycine. Reaction R00588 (CEQ48_16990), as in step 2 of reaction sequence 2.

[Reaction sequence 3 (genes listed for only part of it)]
1) Formaldehyde => Glycerone. Reaction R01440.
2) Glycerone => Glycerone phosphate. Reaction R01011.
3) Glycerone phosphate <=> D-Fructose 1,6-bisphosphate. D-Fructose 1,6-bisphosphate <=> Glycerone phosphate + D-Glyceraldehyde 3-phosphate (R01068, EC 4.1.2.13). Catalysed by fructose-bisphosphate aldolase, class II: CEQ48_16420.
4) D-Fructose 1,6-bisphosphate => D-Fructose 6-phosphate. D-Fructose 1,6-bisphosphate + H2O <=> D-Fructose 6-phosphate + Orthophosphate (R00762, EC 3.1.3.11). Catalysed by fructose-1,6-bisphosphatase II: glpX (CEQ48_05605); fructose-1,6-bisphosphatase I: CEQ48_06295.

[Further reactions]
- Acetate <=> Acetyl phosphate. ATP + Acetate <=> ADP + Acetyl phosphate (R00315, EC 2.7.2.1). Catalysed by acetate kinase: CEQ48_04190, CEQ48_13265.
- Acetyl phosphate <=> Acetyl-CoA. Acetyl-CoA + Orthophosphate <=> CoA + Acetyl phosphate (R00230, EC 2.3.1.8). Catalysed by phosphate acetyltransferase: CEQ48_13270.
- Acetate <=> Acetyl-CoA. ATP + Acetate + CoA <=> AMP + Diphosphate + Acetyl-CoA (R00235, EC 6.2.1.1). Catalysed by acetyl-CoA synthetase: acs (CEQ48_17575).
- (2R)-3-Sulfolactate => 3-Sulfopyruvate. (2R)-3-Sulfolactate + NAD+ <=> 3-Sulfopyruvate + NADH + H+ (R07136, EC 1.1.1.37). Catalysed by malate dehydrogenase: CEQ48_16705.
- D-Fructose 6-phosphate => D-Fructose 1,6-bisphosphate. ATP + D-Fructose 6-phosphate <=> ADP + D-Fructose 1,6-bisphosphate (R00756, EC 2.7.1.11). Catalysed by 6-phosphofructokinase 1: pfkA (CEQ48_05600).
- L-Serine => 5,10-Methylenetetrahydromethanopterin. L-Serine + 5,6,7,8-Tetrahydromethanopterin <=> 5,10-Methylenetetrahydromethanopterin + Glycine + H2O (R09099, EC 2.1.2.1). Catalysed by glycine hydroxymethyltransferase: glyA.
- 2-Phospho-D-glycerate <=> 3-Phospho-D-glycerate (R01518, EC 5.4.2.12). Catalysed by 2,3-bisphosphoglycerate-independent phosphoglycerate mutase: CEQ48_17355.
- Formate => CO2. Formate + NAD+ <=> H+ + CO2 + NADH (R00519, EC 1.17.1.9). Catalysed by formate dehydrogenase iron-sulfur subunit: CEQ48_11460; formate dehydrogenase subunit gamma: CEQ48_11465.
- S-(Hydroxymethyl)glutathione => S-Formylglutathione. S-(Hydroxymethyl)glutathione + NAD+ <=> S-Formylglutathione + NADH + H+ (R06983, EC 1.1.1.284). Catalysed by S-(hydroxymethyl)glutathione dehydrogenase / alcohol dehydrogenase: CEQ48_14575.
- S-Formylglutathione => Formate. S-Formylglutathione + H2O <=> Formate + Glutathione (R00527, EC 3.1.2.12). Catalysed by S-formylglutathione hydrolase: fghA (CEQ48_14580).
- Trimethylamine N-oxide => Trimethylamine. Trimethylamine + 2 Ferricytochrome c + H2O <=> Trimethylamine N-oxide + 2 Ferrocytochrome c + 2 H+ (R02560, EC 1.7.2.3). Catalysed by trimethylamine-N-oxide reductase (cytochrome c): torA (CEQ48_10610).

[Other genes on the map]
- torC (CEQ48_10605): trimethylamine-N-oxide reductase (cytochrome c), cytochrome c-type subunit TorC [K03532]

This pathway is Methane metabolism - Vibrio tarriae.
KEGG pathway vti00680
Class: Metabolism > Energy metabolism

[Modules complete in this genome]
- Serine biosynthesis, glycerate-3P => serine (M00020)
